A KEGG organism pathway
Organism: Flavobacterium keumense (Prokaryotes > Bacteria > Bacteroidota > Flavobacterium)
Derived from the reference map by orthology, which does not show that the pathway is active here.
Only part of this genome's gene assignments is listed here.

Reaction sequence 1:
(1) Lycopene <=> gamma-Carotene (R05341, EC 5.5.1.19). Catalysed by lycopene beta-cyclase: MG292_03435.
(2) gamma-Carotene <=> beta-Carotene (R03824, EC 5.5.1.19). Catalysed by lycopene beta-cyclase: MG292_03435.
(3) beta-Carotene => beta-Cryptoxanthin. beta-Carotene + 2 Reduced ferredoxin + H+ + Oxygen <=> beta-Cryptoxanthin + 2 Oxidized ferredoxin + H2O (R07558, EC 1.14.15.24). Catalysed by beta-carotene 3-hydroxylase: MG292_10520.
(4) beta-Cryptoxanthin => Zeaxanthin. beta-Cryptoxanthin + 2 Reduced ferredoxin + H+ + Oxygen <=> Zeaxanthin + 2 Oxidized ferredoxin + H2O (R07559, EC 1.14.15.24). Catalysed by beta-carotene 3-hydroxylase: MG292_10520.

Reaction sequence 2 (genes listed for only part of it):
(1) Lycopene => delta-Carotene. Reaction R06963.
(2) delta-Carotene <=> alpha-Carotene (R06962, EC 5.5.1.19). Catalysed by lycopene beta-cyclase: MG292_03435.
(3) alpha-Carotene => Zeinoxanthin. alpha-Carotene + 2 Reduced ferredoxin + H+ + Oxygen <=> Zeinoxanthin + 2 Oxidized ferredoxin + H2O (R07530, EC 1.14.15.24). Catalysed by beta-carotene 3-hydroxylase: MG292_10520.
(4) Zeinoxanthin => Lutein. Reaction R07531.

Further reactions:
15-cis-Phytoene => all-trans-Phytofluene. 15-cis-Phytoene + Acceptor <=> all-trans-Phytofluene + Reduced acceptor (R09692, EC 1.3.99.28, 1.3.99.29, 1.3.99.31). Catalysed by phytoene desaturase: crtI (MG292_10530).
all-trans-Phytofluene => all-trans-zeta-Carotene. all-trans-Phytofluene + Acceptor <=> all-trans-zeta-Carotene + Reduced acceptor (R04787, EC 1.3.99.28, 1.3.99.29, 1.3.99.31). Catalysed by phytoene desaturase: crtI.
all-trans-zeta-Carotene => all-trans-Neurosporene. all-trans-zeta-Carotene + Reduced acceptor + Oxygen <=> all-trans-Neurosporene + 2 H2O + Acceptor (R04798, EC 1.3.99.26, 1.3.99.28, 1.3.99.31). Catalysed by phytoene desaturase: crtI.
all-trans-Neurosporene => Lycopene. all-trans-Neurosporene + Reduced acceptor + Oxygen <=> Lycopene + Acceptor + 2 H2O (R04800, EC 1.3.99.26, 1.3.99.31). Catalysed by phytoene desaturase: crtI.
Canthaxanthin => Phoenicoxanthin. Canthaxanthin + 2 Reduced ferredoxin + H+ + Oxygen <=> Phoenicoxanthin + 2 Oxidized ferredoxin + H2O (R07568, EC 1.14.15.24). Catalysed by beta-carotene 3-hydroxylase: MG292_10520.
Phoenicoxanthin => Astaxanthin. Phoenicoxanthin + 2 Reduced ferredoxin + H+ + Oxygen <=> Astaxanthin + 2 Oxidized ferredoxin + H2O (R07572, EC 1.14.15.24). Catalysed by beta-carotene 3-hydroxylase: MG292_10520.
all-trans-Neurosporene <=> beta-Zeacarotene (R04801, EC 5.5.1.19). Catalysed by lycopene beta-cyclase: MG292_03435.
beta-Zeacarotene <=> 7,8-Dihydro-beta-carotene (R07856, EC 5.5.1.19). Catalysed by lycopene beta-cyclase: MG292_03435.
alpha-Cryptoxanthin => Lutein. alpha-Cryptoxanthin + 2 Reduced ferredoxin + H+ + Oxygen <=> Lutein + 2 Oxidized ferredoxin + H2O (R07851, EC 1.14.15.24). Catalysed by beta-carotene 3-hydroxylase: MG292_10520.
Echinenone => 3'-Hydroxyechinenone. Echinenone + 2 Reduced ferredoxin + H+ + Oxygen <=> 3'-Hydroxyechinenone + 2 Oxidized ferredoxin + H2O (R07561, EC 1.14.15.24). Catalysed by beta-carotene 3-hydroxylase: MG292_10520.
3'-Hydroxyechinenone => Adonixanthin. 3'-Hydroxyechinenone + 2 Reduced ferredoxin + H+ + Oxygen <=> Adonixanthin + 2 Oxidized ferredoxin + H2O (R07569, EC 1.14.15.24). Catalysed by beta-carotene 3-hydroxylase: MG292_10520.
Echinenone => 3-Hydroxyechinenone. Echinenone + 2 Reduced ferredoxin + H+ + Oxygen <=> 3-Hydroxyechinenone + 2 Oxidized ferredoxin + H2O (R07562, EC 1.14.15.24). Catalysed by beta-carotene 3-hydroxylase: MG292_10520.
3-Hydroxyechinenone => Adonixanthin. 3-Hydroxyechinenone + 2 Reduced ferredoxin + H+ + Oxygen <=> Adonixanthin + 2 Oxidized ferredoxin + H2O (R07570, EC 1.14.15.24). Catalysed by beta-carotene 3-hydroxylase: MG292_10520.

The pathway described above: Carotenoid biosynthesis - Flavobacterium keumense
KEGG pathway fke00906
Class: Metabolism > Metabolism of terpenoids and polyketides

Modules complete in this genome:
Zeaxanthin biosynthesis, lycopene => beta-carotene => zeaxanthin (M01045)
